L-tryptophan degradation via kynurenine pathway in Agrilutibacter terrestris

Class: Amino-acid degradation. Proteins placed by automatic annotation (unreviewed entries).

Sub-pathway: L-kynurenine from L-tryptophan
Step 1 of 2: tryptophan 2,3-dioxygenase (EC 1.13.11.11). Genes: kynA (H8B22_04435, A0A7H0FZK8)
  L-tryptophan + O2 = N-formyl-L-kynurenine [RHEA:24536]
